Purine nucleoside salvage in Nocardioides szechwanensis

Class: Purine metabolism. Proteins placed by automatic annotation (unreviewed entries).

Member: purine-nucleoside phosphorylase (EC 2.4.2.1). Genes: SAMN05192576_3446 (A0A1H0H3G2)
  a purine D-ribonucleoside + phosphate = a purine nucleobase + alpha-D-ribose 1-phosphate [RHEA:19805]
Member: purine-nucleoside phosphorylase (EC 2.4.2.1). Genes: SAMN05192576_0286 (A0A1H0LRA1)
  a purine 2'-deoxy-D-ribonucleoside + phosphate = a purine nucleobase + 2-deoxy-alpha-D-ribose 1-phosphate [RHEA:36431]
